One subsystem of 7998 (GEMsforTrophicLevels), a genome-scale metabolic model of Ictalurus punctatus: 22 reactions and 28 genes.

1. HMR_4657, EC 2.3.1.37
   2-amino-3-oxoadipate + H+ → 5-aminolevulinate + CO2  (mitochondria)
   Genes: ENSIPUG00000001269 or ENSIPUG00000001291 or ENSIPUG00000002878 or ENSIPUG00000009700
   Evidence: PMID 7592562

2. HMR_4744, EC 4.2.1.24
   2 5-aminolevulinate → H+ + 2 H2O + porphobilinogen  (cytosol)
   Genes: ENSIPUG00000016331
   Evidence: PMID 15144063, 2394940

3. HMR_4746, EC 2.5.1.61
   H2O + 4 porphobilinogen → 4 H+ + hydroxymethylbilane + 4 NH3  (cytosol)
   Genes: ENSIPUG00000008899 or ENSIPUG00000024200
   Evidence: PMID 1418238

4. HMR_4748, EC 4.2.1.75
   hydroxymethylbilane → H2O + uroporphyrinogen III  (cytosol)
   Genes: ENSIPUG00000002557
   Evidence: PMID 3138984, 6466301, 7092213

5. HMR_4750, EC 4.1.1.37
   4 H+ + uroporphyrinogen III → 4 CO2 + coproporphyrinogen III  (cytosol)
   Genes: ENSIPUG00000002647

6. HMR_4752, EC 1.3.3.3
   coproporphyrinogen III + 2 H+ + O2 → 2 CO2 + 2 H2O + protoporphyrinogen IX  (cytosol)
   Genes: ENSIPUG00000015853
   Evidence: PMID 11248690, 16176984, 16239244

7. HMR_4757, EC 1.3.3.4
   3 O2 + protoporphyrinogen IX → 3 H2O2 + protoporphyrin  (cytosol)
   Genes: ENSIPUG00000009584

8. HMR_4770
   coproporphyrin III + 6 H+ ⇌ coproporphyrinogen III  (cytosol)
   Evidence: PMID 11281297

9. HMR_4768
   6 H+ + uroporphyrin III ⇌ uroporphyrinogen III  (cytosol)
   Evidence: PMID 11281297

10. HMR_4769
   6 H+ + uroporphyrin I ⇌ uroporphyrinogen III  (cytosol)
   Evidence: PMID 11281297

11. HMR 4771
   H2O + uroporphyrinogen I ⇌ hydroxymethylbilane  (cytosol)

12. HMR_4755, EC 1.3.3.4
   3 O2 + protoporphyrinogen IX → 3 H2O2 + protoporphyrin  (mitochondria)
   Genes: ENSIPUG00000009584
   Evidence: PMID 14535846, 16621625, 9578577

13. HMR_4758, EC 4.99.1.1
   Fe2+ [mitochondria] + protoporphyrin [mitochondria] → 2 H+ [cytosol] + heme [mitochondria]
   Genes: ENSIPUG00000015077
   Evidence: PMID 11175906, 11215517, 11853551, 11947230, 1624416, 182145, 2310748, 3196293, 3702737, 406931, 6425295, 7309736, 8818224, 9712849, 9808757

14. HMR_4762, EC 4.4.1.17
   apocytochrome-C + heme → cytochrome-C  (mitochondria)
   Genes: ENSIPUG00000009208 or ENSIPUG00000018962

15. Uroporphyrinogen Decarboxylase, EC 4.1.1.37
   4 H+ + uroporphyrinogen I → 4 CO2 + coproporphyrinogen I  (cytosol)
   Genes: ENSIPUG00000002647
   Evidence: PMID 17360334

16. HMR_4773
   coproporphyrin I + 6 H+ ⇌ coproporphyrinogen I  (cytosol)
   Evidence: PMID 11281297

17. HMR_3991, EC 1.16.3.1
   4 Fe2+ + 4 H+ + O2 → 4 Fe3+ + 2 H2O  (extracellular)
   Genes: ENSIPUG00000002417 or ENSIPUG00000002493 or ENSIPUG00000004699 or ENSIPUG00000008721 or ENSIPUG00000008739 or ENSIPUG00000017950
   Evidence: PMID 16405854, 2154449, 9162052, 9722559

18. HMR_6395, EC 1.-.-.-
   ascorbate + 2 Fe3+ → dehydroascorbic acid + 2 Fe2+ + 2 H+  (extracellular)
   Genes: ENSIPUG00000020751

19. HMR_4763, EC 1.14.99.3
   3 FADH2 + 2 H+ + hemoglobin + 3 O2 → biliverdin + CO + 3 FAD + Fe3+ + globin + 3 H2O  (cytosol)
   Genes: ENSIPUG00000004527 or ENSIPUG00000012198 or ENSIPUG00000016708 or ENSIPUG00000016729 or ENSIPUG00000016750

20. HMR_4764, EC 1.3.1.24
   biliverdin + H+ + NADH → bilirubin + NAD+  (cytosol)
   Genes: ENSIPUG00000001764 or ENSIPUG00000008694

21. HMR_8634, EC 1.5.1.30, 1.3.1.24
   biliverdin + H+ + NADPH → bilirubin + NADP+  (cytosol)
   Genes: ENSIPUG00000001764 or ENSIPUG00000008694

22. HMR_9717
   globin + heme → hemoglobin  (cytosol)

Subsystem: Porphyrin metabolism